Lysine biosynthesis - Salvia hispanica (chia)
KEGG pathway shis00300
Organism: Salvia hispanica (chia) (Eukaryotes > Plants > Eudicots > Mint family)
Projected from a reference pathway through KEGG orthologs, so not all of it need apply to this organism.
Class: Metabolism > Amino acid metabolism

## Lysine biosynthesis, DAP aminotransferase pathway, aspartate => lysine (module M00527, complete in this genome)
1. L-Aspartate => 4-Phospho-L-aspartate. ATP + L-Aspartate <=> ADP + 4-Phospho-L-aspartate (R00480, EC 2.7.2.4). Catalysed by aspartate kinase: 125207382, 125213304, 125214511; bifunctional aspartokinase / homoserine dehydrogenase 1: 125207168.
2. 4-Phospho-L-aspartate => L-Aspartate 4-semialdehyde. L-Aspartate 4-semialdehyde + Orthophosphate + NADP+ <=> 4-Phospho-L-aspartate + NADPH + H+ (R02291, EC 1.2.1.11). Catalysed by aspartate-semialdehyde dehydrogenase: 125213948, 125222167.
3. L-Aspartate 4-semialdehyde => (2S,4S)-4-Hydroxy-2,3,4,5-tetrahydrodipicolinate. L-Aspartate 4-semialdehyde + Pyruvate <=> (2S,4S)-4-Hydroxy-2,3,4,5-tetrahydrodipicolinate + H2O (R10147, EC 4.3.3.7). Catalysed by 4-hydroxy-tetrahydrodipicolinate synthase: 125188631, 125216609, 125222656.
4. (2S,4S)-4-Hydroxy-2,3,4,5-tetrahydrodipicolinate => 2,3,4,5-Tetrahydrodipicolinate. 2,3,4,5-Tetrahydrodipicolinate + NAD+ + H2O <=> (2S,4S)-4-Hydroxy-2,3,4,5-tetrahydrodipicolinate + NADH + H+ (R04198, EC 1.17.1.8). Catalysed by 4-hydroxy-tetrahydrodipicolinate reductase: 125188619, 125201346. Alternatively: 2,3,4,5-Tetrahydrodipicolinate + NADP+ + H2O <=> (2S,4S)-4-Hydroxy-2,3,4,5-tetrahydrodipicolinate + NADPH + H+ (R04199, EC 1.17.1.8). Catalysed by 4-hydroxy-tetrahydrodipicolinate reductase: 125188619, 125201346.
5. 2,3,4,5-Tetrahydrodipicolinate <=> LL-2,6-Diaminoheptanedioate. LL-2,6-Diaminoheptanedioate + 2-Oxoglutarate <=> 2,3,4,5-Tetrahydrodipicolinate + L-Glutamate + H2O (R07613, EC 2.6.1.83). Catalysed by LL-diaminopimelate aminotransferase: 125191869, 125213415, 125221668.
6. LL-2,6-Diaminoheptanedioate <=> meso-2,6-Diaminoheptanedioate (R02735, EC 5.1.1.7). Catalysed by diaminopimelate epimerase: 125208942.
7. meso-2,6-Diaminoheptanedioate => L-Lysine. meso-2,6-Diaminoheptanedioate <=> L-Lysine + CO2 (R00451, EC 4.1.1.20). Catalysed by diaminopimelate decarboxylase: 125214985, 125224097.

## Further reactions
  L-Homoserine <=> L-Aspartate 4-semialdehyde. L-Homoserine + NAD+ <=> L-Aspartate 4-semialdehyde + NADH + H+ (R01773, EC 1.1.1.3). Catalysed by bifunctional aspartokinase / homoserine dehydrogenase 1: 125207168.
  L-Homoserine <=> L-Aspartate 4-semialdehyde. L-Homoserine + NADP+ <=> L-Aspartate 4-semialdehyde + NADPH + H+ (R01775, EC 1.1.1.3). Catalysed by bifunctional aspartokinase / homoserine dehydrogenase 1: 125207168.

## Compounds on the reference map, across all species
Acetyl-CoA; 2-Oxoglutarate; L-Lysine; L-Aspartate; L-Homoserine; 2-Oxoadipate; L-Aspartate 4-semialdehyde; N6-(L-1,3-Dicarboxypropyl)-L-lysine; LL-2,6-Diaminoheptanedioate; meso-2,6-Diaminoheptanedioate; L-2-Aminoadipate; (R)-2-Hydroxybutane-1,2,4-tricarboxylate; 4-Phospho-L-aspartate; L-2-Amino-6-oxoheptanedioate; 2,3,4,5-Tetrahydrodipicolinate; (Z)-But-1-ene-1,2,4-tricarboxylate; L-2-Aminoadipate 6-semialdehyde; N6-Acetyl-LL-2,6-diaminoheptanedioate; N-Succinyl-LL-2,6-diaminoheptanedioate; N-Succinyl-2-L-amino-6-oxoheptanedioate; UDP-N-acetylmuramoyl-L-alanyl-gamma-D-glutamyl-meso-2,6-diaminopimelate; UDP-N-acetylmuramoyl-L-alanyl-D-glutamyl-6-carboxy-L-lysyl-D-alanyl-D-alanine; alpha-Aminoadipoyl-S-acyl enzyme; N-Acetyl-L-2-amino-6-oxopimelate; L-2-Aminoadipate adenylate; Homoisocitrate; L-Pyrrolysine; LysW-gamma-L-alpha-aminoadipate; LysW-gamma-L-alpha-aminoadipyl 6-phosphate; LysW-gamma-L-alpha-aminoadipate 6-semialdehyde; LysW-gamma-L-lysine; (2S,4S)-4-Hydroxy-2,3,4,5-tetrahydrodipicolinate; (2R,3R)-3-Methylornithine; (2R,3R)-3-Methylornithinyl-N6-lysine; (2R,3R)-3-Methylglutamyl-5-semialdehyde-N6-lysine

## Modules complete in this genome
  Lysine biosynthesis, DAP aminotransferase pathway, aspartate => lysine (M00527)

## Related pathways
  Glycolysis / Gluconeogenesis; Citrate cycle (TCA cycle); Alanine, aspartate and glutamate metabolism; Glycine, serine and threonine metabolism; Lysine degradation; Pyruvate metabolism; Tropane, piperidine and pyridine alkaloid biosynthesis
